Acetyl-CoA biosynthesis in Mongoliibacter ruber

Class: Metabolic intermediate biosynthesis. Proteins placed by automatic annotation (unreviewed entries).

Sub-pathway: acetyl-CoA from acetate
Step 1 of 2: acetate kinase (EC 2.7.2.1). Genes: ackA (CLW00_112110, A0A2T0WFQ6)
  acetate + ATP = acetyl phosphate + ADP [RHEA:11352]
Step 2 of 2: phosphate acetyltransferase (EC 2.3.1.8). Genes: CLW00_112109 (A0A2T0WFP4)
  acetyl-CoA + phosphate = acetyl phosphate + CoA [RHEA:19521]
